glutathione biosynthesis

Organism: Anacardium occidentale
Source: CashewCyc enzyme list, placed on PMN pathways by enzyme name (computationally predicted pathway/genome database)

Reaction steps:
1. L-glutamate + L-cysteine + ATP => γ-L-glutamyl-L-cysteine + ADP + phosphate + H+ (EC 6.3.2.2; GLUTCYSLIG-RXN)
   no enzyme is linked to this step in the database
2. glycine + γ-L-glutamyl-L-cysteine + ATP => glutathione + ADP + phosphate + H+ (EC 6.3.2.3; GLUTATHIONE-SYN-RXN)
   enzyme: glutathione synthetase, encoded by Anaoc.1484s0004, Anaoc.0005s1948

Genes (2): Anaoc.1484s0004, Anaoc.0005s1948

Identifier: GLUTATHIONESYN-PWY
Pathway class: Reductant Biosynthesis
Part of: γ-glutamyl cycle
Evidence in the reference record: experimental

Summary (from the reference record of this pathway):
General background: The tripeptide thiol glutathione (GSH; L-γ-glutamyl-L-cysteinylglycine) is ubiquitous in the vast majority of organisms. It is considered the most abundant low-molecular weight plant thiol reaching concentrations up to 2-3 mM in the cytoplasm [PMID 11489184]. In plants glutathione is linked to many processes, particularly to such involved in protection against a variety of environmental stresses [PMID 1530873]. Glutathione is an antioxidant that counteracts reactive oxygen species thus reducing oxidative stress. It is recognized as a major player in detoxifying xenobiotics [PMID 16665956] by forming less reactive or storage conjugates catalyzed by GHS S-transferases [PMID 15012285]. Glutathione has also been reported to detoxify air pollutants such as ozone and sulfur dioxide [PMID 16668420]. GHS is discussed as important storage form of reduced sulfur regulating inter-organ sulfur allocation and its biosynthesis seems to be coupled with the sulfate assimilation pathway (see sulfate reduction II (assimilatory)) [PMID 12481075]. Moreover, glutathione appears to act as signaling compound and its homeostasis is crucial for various pathways involved in cellular defense and sulfur metabolism [PMID 11997376]. Another main function of glutathione is to dispose supra-optimal concentrations of heavy metals such as cadmium that might affect enzyme functions and metabolic networks in plants. As a precursor for phytochelatin, the principal metal-binding agent in plants, glutathione is considered a vital component for the detoxification of heavy metals [PMID 16594069] [PMID 11402187]. About the pathway: The biosynthesis of glutathione is universally catalyzed in all organisms by two enzymes, glutamate-cysteine ligase [PMID 7937837] [PMID 15180996] regarded as the rate-limiting step of the pathway [PMID 1112810] and glutathione synthetase [PMID 8612643] [PMID 8914526] [PMID 15302873]. Those two steps comprise the conversion of L- glutamate, L-cysteine, glycine and 2 ATP to glutathione. The regulation of the plant enzymes is unlike those reported from other eucaryotes. For the glutamate-cysteine ligase a conformational change has been observed as means to modify enzyme activities in response to redox conditions. That differs from mammalian enzymes that regulate activity through a regulatory subunit of the enzyme [PMID 15180996].
